Thiamine biosynthesis in Mycobacterium leprae TN

Genome GCF_000195855.1 (Actinomycetota); 7 of 11 orthologous groups present.

- ThiC, 4-amino-2-methyl-5-hydroxymethylpyrimidine (HMP) synthase ThiC (COG0422; EC 4.1.99.17): ML_RS01465 (WP_162618306.1, 543 aa)
- ThiD, Hydroxymethylpyrimidine/phosphomethylpyrimidine kinase (COG0351; EC 2.7.1.49;EC 2.7.4.7): ML_RS01470 (WP_010907656.1, 279 aa)
- ThiS, Sulfur carrier protein ThiS (COG2104): ML_RS01480 (WP_010907658.1, 74 aa)
- ThiE, Thiamine monophosphate synthase (COG0352; EC 2.5.1.3): ML_RS01490 (WP_010907660.1, 235 aa)
- ThiG, Thiazole synthase ThiGH, ThiG subunit (COG2022; EC 2.8.1.10): ML_RS01475 (WP_010907657.1, 261 aa)
- ThiH, 2-iminoacetate synthase ThiH (COG1060; EC 4.1.99.19): ML_RS07555 (WP_231846794.1, 853 aa)
- ThiL, Thiamine monophosphate kinase (COG0611; EC 2.7.4.16): ML_RS08530 (WP_010908471.1, 325 aa)
Not found in this genome: ThiI (COG0301), ThiM (COG2145), ThiN (COG1564), ThiR (COG1992)
